TRHR
Organism: Sus scrofa

Ligands in cell-cell communication lists:
- TRH (Thyrotropin-releasing hormone): listed by ConnectomeDB2025; inferred from the human pair; PMID 15117874, 2175902, 9794253